Alpha-ribazole biosynthesis in Microlunatus phosphovorus NM-1

Class: Nucleoside biosynthesis. Proteins placed by automatic annotation (unreviewed entries).

Sub-pathway: alpha-ribazole from 5,6-dimethylbenzimidazole
Step 1 of 2: nicotinate-nucleotide--dimethylbenzimidazole phosphoribosyltransferase (EC 2.4.2.21). Genes: cobU (MLP_03140, F5XJ02)
  5,6-dimethylbenzimidazole + nicotinate beta-D-ribonucleotide = alpha-ribazole 5'-phosphate + nicotinate + H(+) [RHEA:11196]
